L-phenylalanine biosynthesis in Hirsutella minnesotensis 3608

Class: Amino-acid biosynthesis. Proteins placed by automatic annotation (unreviewed entries).

Sub-pathway: phenylpyruvate from prephenate
Step 1 of 1: prephenate dehydratase (EC 4.2.1.51). Genes: HIM_03342 (A0A0F7ZM69)
  prephenate + H(+) = 3-phenylpyruvate + CO2 + H2O [RHEA:21648]
